L-proline degradation into L-glutamate in Metarhizium anisopliae BRIP 53293

Class: Amino-acid degradation. Proteins placed by automatic annotation (unreviewed entries).

Sub-pathway: L-glutamate from L-proline
Step 2 of 2: L-glutamate gamma-semialdehyde dehydrogenase (EC 1.2.1.88). Genes: H634G_08485 (A0A0D9NTZ3), H634G_05555 (A0A0D9NY39)
  L-glutamate 5-semialdehyde + NAD(+) + H2O = L-glutamate + NADH + 2 H(+) [RHEA:30235]
